Pathway: Exopolysaccharide biosynthesis - Oryzomicrobium terrae
KEGG pathway otr00543
Organism: Oryzomicrobium terrae (Prokaryotes > Bacteria > Betaproteobacteria > Oryzomicrobium)
Derived from the reference map by orthology, which does not show that the pathway is active here.
Only part of this genome's gene assignments is listed here.
Class: Metabolism > Glycan biosynthesis and metabolism

Extracellular polysaccharides or exopolysaccharides (EPS) are diverse macromolecules synthesized by microorganisms and secreted into the surrounding environment. Major parts of biofilms for bacterial communities are formed by exopolysaccharides, such as colonic acid, alginate, Psl polysaccharide, poly-N-acetyl-glucosamine and vibrio polysaccharide. Other examples of EPSs include amylovoran and stewartan in plant-pathogenic bacteria, as well as industrially used xanthan.

Genes:
- cysE (OTERR_13980): O-acetylserine synthase [K00640; EC 2.3.1.30]
- cysE (OTERR_15790): O-acetylserine synthase [K00640; EC 2.3.1.30]
- cysE (OTERR_19080): O-acetylserine synthase [K00640; EC 2.3.1.30]
